# LOC104104622 targets

Organism: Nicotiana tomentosiformis
Source: PlantRegMap

Genes with the motif in their promoter (433):
LOC104084459, LOC104084756, LOC104084811, LOC104084979, LOC104085108, LOC104085142, LOC104085190, LOC104085324, LOC104085335, LOC104085449, LOC104085640, LOC104085900, LOC104086047, LOC104086095, LOC104086125, LOC104086180, LOC104086293, LOC104086453, LOC104086462, LOC104086479, LOC104086501, LOC104086539, LOC104086648, LOC104086723, LOC104086870,
LOC104086891, LOC104086895, LOC104086899, LOC104087102, LOC104087111, LOC104087133, LOC104087139, LOC104087221, LOC104087237, LOC104087251, LOC104087275, LOC104087372, LOC104087398, LOC104087446, LOC104087467, LOC104087633, LOC104087926, LOC104087950, LOC104088182, LOC104088186, LOC104088224, LOC104088334, LOC104088424, LOC104088440, LOC104088545,
LOC104088786, LOC104088848, LOC104088855, LOC104089021, LOC104089022, LOC104089178, LOC104089272, LOC104089290, LOC104089366, LOC104089374, LOC104089436, LOC104089556, LOC104089614, LOC104089632, LOC104089654, LOC104089713, LOC104089853, LOC104089894, LOC104089977, LOC104089983, LOC104090152, LOC104090314, LOC104090320, LOC104090489, LOC104090658,
LOC104090702, LOC104090862, LOC104090866, LOC104090908, LOC104091076, LOC104091105, LOC104091146, LOC104091147, LOC104091159, LOC104091227, LOC104091249, LOC104091325, LOC104091642, LOC104091729, LOC104091845, LOC104091849, LOC104091901, LOC104091912, LOC104091940, LOC104092000, LOC104092051, LOC104092178, LOC104092279, LOC104092346, LOC104092383,
LOC104092449, LOC104092504, LOC104092624, LOC104092725, LOC104092798, LOC104092958, LOC104093113, LOC104093134, LOC104093140, LOC104093367, LOC104093431, LOC104093614, LOC104093641, LOC104093642, LOC104093657, LOC104093658, LOC104093844, LOC104094006, LOC104094071, LOC104094461, LOC104094470, LOC104094540, LOC104094576, LOC104094634, LOC104094636,
LOC104094903, LOC104095028, LOC104095336, LOC104095471, LOC104095848, LOC104095854, LOC104095940, LOC104095991, LOC104095994, LOC104096019, LOC104096047, LOC104096148, LOC104096229, LOC104096397, LOC104096410, LOC104096426, LOC104096481, LOC104096525, LOC104096536, LOC104096643, LOC104096675, LOC104096931, LOC104096960, LOC104097033, LOC104097113,
LOC104097120, LOC104097136, LOC104097246, LOC104097254, LOC104097281, LOC104097302, LOC104097399, LOC104097532, LOC104097716, LOC104097794, LOC104097830, LOC104097834, LOC104097979, LOC104098296, LOC104098360, LOC104098379, LOC104098608, LOC104098689, LOC104099402, LOC104099457, LOC104099459, LOC104099525, LOC104099539, LOC104099597, LOC104099646,
LOC104099802, LOC104099984, LOC104099986, LOC104100007, LOC104100038, LOC104100086, LOC104100169, LOC104100335, LOC104100342, LOC104100436, LOC104100760, LOC104100767, LOC104100810, LOC104100968, LOC104101015, LOC104101042, LOC104101117, LOC104101133, LOC104101142, LOC104101219, LOC104101380, LOC104101542, LOC104101575, LOC104101591, LOC104101742,
LOC104102143, LOC104102146, LOC104102409, LOC104102461, LOC104102562, LOC104102699, LOC104102703, LOC104102742, LOC104102764, LOC104102772, LOC104102835, LOC104102953, LOC104103016, LOC104103028, LOC104103049, LOC104103115, LOC104103190, LOC104103251, LOC104103510, LOC104103558, LOC104103673, LOC104103729, LOC104103760, LOC104103791, LOC104103917,
LOC104103918, LOC104103925, LOC104103965, LOC104104014, LOC104104093, LOC104104102, LOC104104147, LOC104104162, LOC104104260, LOC104104278, LOC104104537, LOC104104597, LOC104104849, LOC104105029, LOC104105058, LOC104105188, LOC104105195, LOC104105357, LOC104105391, LOC104105468, LOC104105581, LOC104105777, LOC104105848, LOC104105910, LOC104106021,
LOC104106123, LOC104106230, LOC104106253, LOC104106266, LOC104106325, LOC104106423, LOC104106477, LOC104106563, LOC104106605, LOC104106647, LOC104106659, LOC104106822, LOC104106830, LOC104106904, LOC104107151, LOC104107189, LOC104107264, LOC104107381, LOC104107442, LOC104107463, LOC104107479, LOC104107588, LOC104107602, LOC104107772, LOC104107863,
LOC104107903, LOC104107953, LOC104107959, LOC104107984, LOC104108003, LOC104108123, LOC104108131, LOC104108191, LOC104108230, LOC104108832, LOC104108912, LOC104109105, LOC104109122, LOC104109129, LOC104109219, LOC104109224, LOC104109243, LOC104109264, LOC104109318, LOC104109336, LOC104109400, LOC104109477, LOC104109528, LOC104109585, LOC104109718,
LOC104109753, LOC104109928, LOC104109964, LOC104110074, LOC104110131, LOC104110135, LOC104110211, LOC104110235, LOC104110247, LOC104110281, LOC104110297, LOC104110399, LOC104110449, LOC104110469, LOC104110610, LOC104110856, LOC104111290, LOC104111369, LOC104111372, LOC104111496, LOC104111536, LOC104111579, LOC104111710, LOC104111807, LOC104111876,
LOC104111884, LOC104111908, LOC104112194, LOC104112457, LOC104112514, LOC104112672, LOC104112731, LOC104112792, LOC104112811, LOC104112856, LOC104112876, LOC104113017, LOC104113018, LOC104113112, LOC104113230, LOC104113363, LOC104113541, LOC104113570, LOC104113671, LOC104113871, LOC104113979, LOC104114028, LOC104114078, LOC104114079, LOC104114154,
LOC104114225, LOC104114282, LOC104114510, LOC104114645, LOC104114667, LOC104114816, LOC104114884, LOC104114968, LOC104115198, LOC104115274, LOC104115317, LOC104115366, LOC104115573, LOC104115637, LOC104115678, LOC104115685, LOC104115718, LOC104115961, LOC104115995, LOC104116233, LOC104116266, LOC104116394, LOC104116411, LOC104116429, LOC104116726,
LOC104116760, LOC104116951, LOC104117139, LOC104117218, LOC104117397, LOC104117468, LOC104117522, LOC104117847, LOC104117912, LOC104117950, LOC104117993, LOC104118036, LOC104118124, LOC104118148, LOC104118152, LOC104118159, LOC104118178, LOC104118201, LOC104118258, LOC104118368, LOC104118376, LOC104118417, LOC104118528, LOC104118543, LOC104118689,
LOC104118753, LOC104118781, LOC104118798, LOC104119315, LOC104119337, LOC104119390, LOC104119584, LOC104119599, LOC104119665, LOC104119687, LOC104119767, LOC104119771, LOC104119793, LOC104120001, LOC104120062, LOC104120109, LOC104120202, LOC104120298, LOC104120327, LOC104120369, LOC104120419, LOC104120425, LOC104120542, LOC104120549, LOC104120574,
LOC104120815, LOC104120980, LOC104121005, LOC104121145, LOC104121422, LOC104121668, TRNAE-UUC, TRNAQ-UUG
